One subsystem of AGORA2 Synergistes jonesii 78 1, a genome-scale metabolic model of Synergistes jonesii 78 1, version 2.01: 6 reactions and 6 genes.

1. N-acetyl-L,L-diaminopimelate deacetylase, EC 3.5.1.47
   Water + N6-Acetyl-LL-2,6-diaminoheptanedioate ⇌ LL-2,6-Diaminoheptanedioate + Acetate  (cytosol)
   Genes: EH55_RS07850 or EH55_RS12535
   MetaNetX MNXR6536

2. diaminopimelate epimerase, EC 5.1.1.7
   LL-2,6-Diaminoheptanedioate ⇌ meso-2,6-Diaminoheptanedioate  (cytosol)
   Genes: dapF [EH55_RS06065]
   MetaNetX MNXR1432

3. diaminopimelate decarboxylase, EC 4.1.1.20
   meso-2,6-Diaminoheptanedioate + proton → Carbon dioxide + L-lysine  (cytosol)
   Genes: lysA [EH55_RS08360]
   MetaNetX MNXR1430

4. lysine decarboxylase, EC 4.1.1.18
   proton + L-lysine → 1,5-Diaminopentane + Carbon dioxide  (cytosol)
   Genes: EH55_RS12710
   MetaNetX MNXR3346

5. L-2-Amino-6-oxopimelate conversion to 2,3,4,5-Tetrahydrodipicolinate (spontaneous)
   L-2-Amino-6-oxopimelate → Water + proton + 2,3,4,5-Tetrahydrodipicolinate  (cytosol)
   MetaNetX MNXR15641

6. Saccharopine dehydrogenase NADP L glutamate forming
   Water + Nicotinamide adenine dinucleotide phosphate + L-saccharopinate(1-) ⇌ L-allysine + L-glutamate + proton + Nicotinamide adenine dinucleotide phosphate - reduced  (cytosol)
   Genes: EH55_RS10675

Genes: EH55_RS07850, EH55_RS12535, lysA, dapF, EH55_RS12710, EH55_RS10675

Subsystem: Lysine metabolism